Organism: Duganella fentianensis. Proteins placed by automatic annotation (unreviewed entries).

Sub-pathway: dTMP from thymine
Step 1 of 2: thymidine phosphorylase (EC 2.4.2.4); pyrimidine-nucleoside phosphorylase (EC 2.4.2.2). Genes: deoA (GTP23_18445, A0A845I3Y1)
  thymidine + phosphate = 2-deoxy-alpha-D-ribose 1-phosphate + thymine [RHEA:16037]

Pathway: dTMP biosynthesis via salvage pathway (pyrimidine metabolism) in Duganella fentianensis.
